Organism: Thermosulfurimonas dismutans. Proteins placed by automatic annotation (unreviewed entries).

Member: 6-carboxytetrahydropterin synthase (EC 4.1.2.50). Genes: TDIS_1497 (A0A179D398)
  7,8-dihydroneopterin 3'-triphosphate + H2O = 6-carboxy-5,6,7,8-tetrahydropterin + triphosphate + acetaldehyde + 2 H(+) [RHEA:27966]
Member: 7-carboxy-7-deazaguanine synthase (EC 4.3.99.3). Genes: queE (TDIS_1498, A0A179D2Z6)
  6-carboxy-5,6,7,8-tetrahydropterin + H(+) = 7-carboxy-7-carbaguanine + NH4(+) [RHEA:27974]
Member: 7-cyano-7-deazaguanine synthase (EC 6.3.4.20). Genes: queC (TDIS_1205, A0A179D4V0)
  7-carboxy-7-carbaguanine + NH4(+) + 2 ATP = 7-cyano-7-carbaguanine + 2 AMP + 2 diphosphate + 2 H(+) [RHEA:27982]

Pathway: 7-cyano-7-deazaguanine biosynthesis (purine metabolism) in Thermosulfurimonas dismutans.
